One subsystem of AGORA2 Acinetobacter haemolyticus ATCC 19194, a genome-scale metabolic model of Acinetobacter haemolyticus ATCC 19194, version 2.01: 25 reactions and 28 genes.

1. Ethanolamine ammonia-lyase, EC 4.3.1.7
   Ethanolamine → Acetaldehyde + Ammonium  (cytosol)
   Genes: HMPREF0015_RS06880 or (HMPREF0015_RS10760 or WP_004639782.1)

2. Ethanolamine phosphorylase, EC 4.99.1.-
   Ethanolamine + phosphate → (2-Aminoethyl)phosphonate + Hydrogen peroxide  (cytosol)
   Genes: WP_004640407.1 or HMPREF0015_RS12370

3. glucosamine-1-phosphate N-acetyltransferase, EC 2.3.1.157
   Acetyl-CoA + D-Glucosamine 1-phosphate → N-Acetyl-D-glucosamine 1-phosphate + CoA + H+  (cytosol)
   Genes: 707232.3.1277_5_4.peg

4. glutamine synthetase (uaaAgld), EC 6.3.1.2
   ATP + Ammonium + Undecaprenyl-diphospho-N-acetylmuramoyl-(N-acetylglucosamine)-L-alanyl-D-glutamyl-L-lysyl-D-alanyl-D-alanine → ADP + H+ + phosphate + Undecaprenyl-diphospho-N-acetylmuramoyl-(N-acetylglucosamine)-L-alanyl-D-glutaminyl-L-lysyl-D-alanyl-D-alanine  (cytosol)
   Genes: HMPREF0015_RS06360

5. Hexadecanoyl(palmitoyl)-glycerol-3-phosphate O-acyltransferase
   Glycerol 3-phosphate + fa6coa,Iso-C16:0 CoA Isohexadecanoyl-CoA ⇌ 1-hexadecanoyl-sn-glycerol 3-phosphate + CoA  (cytosol)
   Genes: HMPREF0015_RS14205

6. phosphoglucosamine mutase, EC 5.4.2.10
   D-Glucosamine 1-phosphate ⇌ D-Glucosamine 6-phosphate  (cytosol)
   Genes: 707232.3.1666_3.peg

7. Plasmenylethanolamine ethanolamine phosphohydrolase
   H2O + Plasmenylethanolamine ⇌ 1-Alkenyl-2-acylglycerol + O-phosphonatoethanaminium(1-)  (cytosol)
   Genes: WP_042874480.1

8. Stearoyl-glycerol-3-phosphate O-acyltransferase
   Glycerol 3-phosphate + Stearoyl-CoA (n-C18:0CoA) → 1-octadecanoyl-sn-glycerol 3-phosphate + CoA  (cytosol)
   Genes: HMPREF0015_RS14205

9. Tetradecanoyl-CoA(myristoyl)-glycerol-3-phosphate O-acyltransferase
   Glycerol 3-phosphate + Tetradecanoyl-CoA (n-C14:0CoA) ⇌ 1-tetradecanoyl-sn-glycerol 3-phosphate + CoA  (cytosol)
   Genes: HMPREF0015_RS14205

10. DTDP-4-Dehydrorhamnose 3, 5-Epimerase, EC 5.1.3.13
   dTDP-4-dehydro-6-deoxy-alpha-D-glucose(2-) → dTDP-4-dehydro-6-deoxy-L-mannose(2-)  (cytosol)

11. UDP-N-acetylglucosamine-N-acetylmuramyl-(pentapeptide)pyrophosphoryl-undecaprenol N-acetylglucosamine transferase, EC 2.4.1.227
   Undecaprenyl-diphospho-N-acetylmuramoyl-L-alanyl-gamma-D-glutamyl-L-lysyl-D-alanyl-D-alanine + UDP-N-acetyl-alpha-D-glucosamine(2-) → H+ + Undecaprenyl-diphospho-N-acetylmuramoyl-(N-acetylglucosamine)-L-alanyl-gamma-D-glutamyl-L-lysyl-D-alanyl-D-alanine + UDP  (cytosol)
   Genes: HMPREF0015_RS15410 or WP_052585480.1

12. glutamine synthetase (uaaGgla), EC 6.3.1.2
   ATP + Ammonium + Undecaprenyl-diphospho-N-acetylmuramoyl-(N-acetylglucosamine)-L-alanyl-gamma-D-glutamyl-L-lysyl-D-alanyl-D-alanine → ADP + H+ + phosphate + Undecaprenyl-diphospho-N-acetylmuramoyl-(N-acetylglucosamine)-L-alanyl-D-isoglutaminyl-L-lysyl-D-alanyl-D-alanine  (cytosol)
   Genes: HMPREF0015_RS06360

13. UDP-N-acetylenolpyruvoylglucosamine reductase, EC 1.1.1.158
   H+ + NADPH + UDP-N-acetyl-3-O-(1-carboxyvinyl)-D-glucosamine → NADP+ + UDP-N-acetylmuramate  (cytosol)
   Genes: WP_004638888.1 or HMPREF0015_RS07890

14. UDP-N-acetylmuramoyl-L-alanine synthetase, EC 6.3.2.8
   L-alanine + ATP + UDP-N-acetylmuramate → ADP + H+ + phosphate + UDP-N-acetylmuramoyl-L-alanine  (cytosol)
   Genes: HMPREF0015_RS15405 or WP_004638109.1

15. UDP-N-acetylmuramoyl-L-alanyl-D-glutamate synthetase, EC 6.3.2.9
   ATP + D-Glutamate + UDP-N-acetylmuramoyl-L-alanine → ADP + H+ + phosphate + UDP-N-acetylmuramoyl-L-alanyl-D-glutamate  (cytosol)
   Genes: HMPREF0015_RS02305 or WP_004637607.1

16. UDP-N-acetylmuramoyl-L-alanyl-D-glutamate:L-lysine ligase
   ATP + L-lysine + UDP-N-acetylmuramoyl-L-alanyl-D-glutamate ⇌ ADP + H+ + phosphate + UDP-N-acetylmuramoyl-L-alanyl-alpha-D-glutamyl-L-lysine  (cytosol)
   Genes: WP_004638412.1 or HMPREF0015_RS06135

17. UDP-N-acetylmuramoyl-L-alanyl-D-glutamyl-meso-2,6-diaminopimelate synthetase, EC 6.3.2.13
   meso-2,6-Diaminoheptanedioate + ATP + UDP-N-acetylmuramoyl-L-alanyl-D-glutamate → ADP + H+ + phosphate + UDP-N-acetylmuramoyl-L-alanyl-D-gamma-glutamyl-meso-2,6-diaminopimelate  (cytosol)
   Genes: HMPREF0015_RS14815

18. UDP-N-acetylmuramoyl-L-alanyl-D-glutamyl-meso-2,6-diaminopimeloyl-D-alanyl-D-alanine synthetase, EC 6.3.2.15
   D-Alanyl-D-alanine + ATP + UDP-N-acetylmuramoyl-L-alanyl-D-gamma-glutamyl-meso-2,6-diaminopimelate → ADP + H+ + phosphate + UDP-N-acetylmuramoyl-L-alanyl-D-glutamyl-meso-2,6-diaminopimeloyl-D-alanyl-D-alanine  (cytosol)

19. phospho-N-acetylmuramoyl-pentapeptide-transferase (meso-2,6-diaminopimelate), EC 2.7.8.13
   Undecaprenyl phosphate + UDP-N-acetylmuramoyl-L-alanyl-D-glutamyl-meso-2,6-diaminopimeloyl-D-alanyl-D-alanine → Undecaprenyl-diphospho-N-acetylmuramoyl-L-alanyl-D-glutamyl-meso-2,6-diaminopimeloyl-D-alanyl-D-alanine + UMP  (cytosol)

20. UDP-N-acetylglucosamine-N-acetylmuramyl-(pentapeptide)pyrophosphoryl-undecaprenol N-acetylglucosamine transferase, EC 2.4.1.227
   UDP-N-acetyl-alpha-D-glucosamine(2-) + Undecaprenyl-diphospho-N-acetylmuramoyl-L-alanyl-D-glutamyl-meso-2,6-diaminopimeloyl-D-alanyl-D-alanine → H+ + Undecaprenyl-diphospho-N-acetylmuramoyl-(N-acetylglucosamine)-L-ala-D-glu-meso-2,6-diaminopimeloyl-D-ala-D-ala + UDP  (cytosol)
   Genes: WP_052585480.1 or HMPREF0015_RS15410

21. glutamine synthetase (uaagmda), EC 6.3.1.2
   ATP + Ammonium + Undecaprenyl-diphospho-N-acetylmuramoyl-(N-acetylglucosamine)-L-ala-D-glu-meso-2,6-diaminopimeloyl-D-ala-D-ala → ADP + H+ + phosphate + Undecaprenyl-diphospho-N-acetylmuramoyl-(N-acetylglucosamine)-L-alanyl-D-glutaminyl-meso-2,6-diaminopimeloyl-D-alanyl-D-alanine  (cytosol)
   Genes: HMPREF0015_RS06360

22. Peptidoglycan subunit synthesis
   Peptidoglycan polymer (n-1 subunits) + H+ + Undecaprenyl-diphospho-N-acetylmuramoyl-(N-acetylglucosamine)-L-ala-D-glu-meso-2,6-diaminopimeloyl-D-ala-D-ala → Peptidoglycan polymer (n subunits) + CO2 + Undecaprenyl diphosphate  (cytosol)
   Genes: HMPREF0015_RS14795 or HMPREF0015_RS07350

23. undecaprenyl-diphosphatase, EC 3.6.1.27
   H2O + Undecaprenyl diphosphate → H+ + phosphate + Undecaprenyl phosphate  (cytosol)
   Genes: WP_004638015.1 or HMPREF0015_RS04270

24. Undecaprenyl diphosphate synthase, EC 2.5.1.31
   Farnesyl diphosphate + 8 Isopentenyl diphosphate → 8 Diphosphate + Undecaprenyl diphosphate  (cytosol)
   Genes: HMPREF0015_RS08120

25. URFGTT, EC 2.1.1.-
   2-Octaprenyl-6-methoxy-1,4-benzoquinone + S-Adenosyl-L-methionine → 2-Octaprenyl-3-methyl-6-methoxy-1,4-benzoquinone + S-Adenosyl-L-homocysteine + H+  (cytosol)
   Genes: 707232.3.2105_13.peg or 707232.3.2106_13.peg

Genes: WP_004638412.1, HMPREF0015_RS06135, HMPREF0015_RS06880, HMPREF0015_RS10760, WP_004639782.1, WP_004640407.1, HMPREF0015_RS12370, 707232.3.1277_5_4.peg, HMPREF0015_RS06360, HMPREF0015_RS14205, HMPREF0015_RS14795, HMPREF0015_RS07350, 707232.3.1666_3.peg, WP_042874480.1, HMPREF0015_RS14815, HMPREF0015_RS15410, WP_052585480.1, HMPREF0015_RS02305, WP_004637607.1, HMPREF0015_RS15405, WP_004638109.1, WP_004638888.1, HMPREF0015_RS07890, WP_004638015.1, HMPREF0015_RS04270, HMPREF0015_RS08120, 707232.3.2105_13.peg, 707232.3.2106_13.peg

Subsystem: Cell wall biosynthesis